A KEGG organism pathway
Organism: Achromobacter seleniivolatilans (Prokaryotes > Bacteria > Betaproteobacteria > Achromobacter)
Derived from the reference map by orthology, which does not show that the pathway is active here.

## Genes
- fliE (RAS12_09530): flagellar hook-basal body complex protein FliE [K02408]
- fliF (RAS12_09535): flagellar basal-body MS-ring/collar protein FliF [K02409]
- fliG (RAS12_09540): flagellar motor switch protein FliG [K02410]
- fliH (RAS12_09545): flagellar assembly protein FliH [K02411]
- fliI (RAS12_09550): flagellar protein export ATPase FliI [K02412; EC 7.4.2.8]
- fliJ (RAS12_09555): flagellar export protein FliJ [K02413]
- RAS12_09560: flagellar hook-length control protein FliK [K02414]
- fliL (RAS12_09565): flagellar basal body-associated protein FliL [K02415]
- fliM (RAS12_09570): flagellar motor switch protein FliM [K02416]
- fliN (RAS12_09575): flagellar motor switch protein FliN [K02417]
- fliO (RAS12_09580): flagellar biosynthetic protein FliO [K02418]
- fliP (RAS12_09585): flagellar type III secretion system pore protein FliP [K02419]
- fliQ (RAS12_09590): flagellar biosynthesis protein FliQ [K02420]
- fliR (RAS12_09595): flagellar biosynthetic protein FliR [K02421]
- flhA (RAS12_09700): flagellar biosynthesis protein FlhA [K02400]
- flhB (RAS12_09705): flagellar biosynthesis protein FlhB [K02401]
- flgA (RAS12_09680): flagellar basal body P-ring formation chaperone FlgA [K02386]
- flgB (RAS12_09675): flagellar basal body rod protein FlgB [K02387]
- flgC (RAS12_09670): flagellar basal body rod protein FlgC [K02388]
- RAS12_09665: flagellar hook capping FlgD N-terminal domain-containing protein [K02389]
- RAS12_09660: flagellar hook-basal body complex protein [K02390]
- RAS12_09655: flagellar basal body rod protein FlgF [K02391]
- flgG (RAS12_09650): flagellar basal-body rod protein FlgG [K02392]
- RAS12_09645: flagellar basal body L-ring protein FlgH [K02393]
- RAS12_09640: flagellar basal body P-ring protein FlgI [K02394]
- flgJ (RAS12_09635): flagellar assembly peptidoglycan hydrolase FlgJ [K02395]
- flgK (RAS12_09630): flagellar hook-associated protein FlgK [K02396]
- flgL (RAS12_09625): flagellar hook-associated protein FlgL [K02397]
- RAS12_09785: flagellin [K02406]
- fliD (RAS12_09500): flagellar filament capping protein FliD [K02407]
- fliS (RAS12_09505): flagellar export chaperone FliS [K02422]
- RAS12_09510: flagellar protein FliT [K02423]
- RAS12_05045: MotA/TolQ/ExbB proton channel family protein [K02556]
- motA (RAS12_09760): flagellar motor stator protein MotA [K02556]
- RAS12_05040: OmpA family protein [K02557]
- motB (RAS12_09755): flagellar motor protein MotB [K02557]
- flgM (RAS12_09685): flagellar biosynthesis anti-sigma factor FlgM [K02398]
- RAS12_09690: flagellar protein FlgN [K02399]
- RAS12_28180: amino acid ABC transporter substrate-binding protein [K02424]
- rpoD (RAS12_12260): RNA polymerase sigma factor RpoD [K03086]
- RAS12_06430: flagellar transcriptional regulator FlhD [K02403]
- flhD (RAS12_09770): flagellar transcriptional regulator FlhD [K02403]
- flhC (RAS12_09765): flagellar transcriptional regulator FlhC [K02402]
- RAS12_06455: RNA polymerase factor sigma-54 [K03092]
- rpoN (RAS12_21060): RNA polymerase factor sigma-54 [K03092]
- RAS12_09775: RNA polymerase sigma factor FliA [K02405]

Name of this pathway: Flagellar assembly - Achromobacter seleniivolatilans
KEGG pathway asel02040
Class: Cellular Processes > Cell motility
